NAD(+) biosynthesis in Alishewanella agri BL06

Class: Cofactor biosynthesis. Proteins placed by automatic annotation (unreviewed entries).

Sub-pathway: iminoaspartate from L-aspartate (oxidase route)
Step 1 of 1: L-aspartate oxidase (EC 1.4.3.16). Genes: AGRI_07515 (I8UBJ1)
  L-aspartate + O2 = iminosuccinate + H2O2 [RHEA:25876]

Sub-pathway: quinolinate from L-kynurenine
Step 2 of 3: kynureninase (EC 3.7.1.3). Genes: kynU (AGRI_05697, I8U8E1)
  3-hydroxy-L-kynurenine + H2O = 3-hydroxyanthranilate + L-alanine + H(+) [RHEA:25143]
  L-kynurenine + H2O = anthranilate + L-alanine + H(+) [RHEA:16813]

Sub-pathway: quinolinate from iminoaspartate
Step 1 of 1: quinolinate synthase (EC 2.5.1.72). Genes: nadA (AGRI_05017, I9DTI0)
  iminosuccinate + dihydroxyacetone phosphate = quinolinate + phosphate + 2 H2O + H(+) [RHEA:25888]

Sub-pathway: nicotinate D-ribonucleotide from quinolinate
Step 1 of 1: nicotinate-nucleotide diphosphorylase (carboxylating) (EC 2.4.2.19). Genes: AGRI_13036 (I8U470)
  nicotinate beta-D-ribonucleotide + CO2 + diphosphate = quinolinate + 5-phospho-alpha-D-ribose 1-diphosphate + 2 H(+) [RHEA:12733]

Sub-pathway: deamido-NAD(+) from nicotinate D-ribonucleotide
Step 1 of 1: nicotinate-nucleotide adenylyltransferase (EC 2.7.7.18). Genes: nadD (AGRI_15295, I8U3K1)
  nicotinate beta-D-ribonucleotide + ATP + H(+) = deamido-NAD(+) + diphosphate [RHEA:22860]

Sub-pathway: NAD(+) from deamido-NAD(+) (ammonia route)
Step 1 of 1: NAD(+) synthase (EC 6.3.1.5). Genes: nadE (AGRI_14845, I8U3C0)
  deamido-NAD(+) + NH4(+) + ATP = AMP + diphosphate + NAD(+) + H(+) [RHEA:21188]
